One subsystem of AGORA2 Lactobacillus algidus CMTALT10, a genome-scale metabolic model of Lactobacillus algidus CMTALT10, version 2.01: 3 reactions and 3 genes.
Reactions are grouped by the subsystem they have in other AGORA2 strains.

- L-Aspartate 4-semialdehyde + NADP+ + phosphate ⇌ 4-Phospho-L-aspartate + H+ + NADPH in the cytoplasm. aspartate-semialdehyde dehydrogenase (EC 1.2.1.11), encoded by LALCM10_RS02180.
- L-aspartate + ATP ⇌ 4-Phospho-L-aspartate + ADP in the cytoplasm. aspartate kinase (EC 2.7.2.4), encoded by LALCM10_RS02430.
- L-serine + 5,6,7,8-Tetrahydrofolate ⇌ Glycine + H2O + 5,10-Methylenetetrahydrofolate in the cytoplasm. Glycine Hydroxymethyltransferase, Reversible (EC 2.1.2.1), encoded by LALCM10_RS02775.

Subsystem: Glycine, serine, alanine, and threonine metabolism